Organism: Citrobacter amalonaticus Y19
Category: Metabolite Pathway / Metabolic
Propagated by homology from SMP0000926

## Proteins
Hypoxanthine phosphoribosyltransferase; 3-oxoacyl-[acyl-carrier-protein] reductase; Ribose 1,5-bisphosphate phosphokinase PhnN

## Genes in the diagram
F384_00710, fabG, phnN

## Compounds and other labels in the diagram
Adenosine diphosphate; Adenosine monophosphate; Adenosine triphosphate; D-Ribose 5-phosphate; Hydrogen Ion; Magnesium; Phosphate; Phosphoribosyl pyrophosphate; Ribose 1,5-bisphosphate; Ribose 1-phosphate

## Summary
The biosynthesis of phosphoribosyl pyrophosphate begins as a product of the pentose phosphate and D-ribose 5-phosphate interaction. When catalyzed with a phosphopentomutase, the product is a ribose 1-phosphate. Ribose 1-phosphate can interact spontaneously with ATP resulting in a release of hydrogen ion, ADP and a ribose 1,5-biphosphate. Ribose 1,5-biphosphate is then phosphorylated through a ribose 1,5-bisphosphokinase resulting in the release of ADP and phosphoribosyl pyrophosphate. Phosphoribosyl pyrophosphate will then participate in the purine nucleotides de novo biosynthesis pathway. Alternatively pentose phosphate and D-ribose 5-phosphate's interaction can be phosphorylated through an ATP driven ribose-phosphate diphosphokinase resulting in a release of a hydrogen ion, an AMP and a phosphoribosyl pyrophosphate which will again participate in the purine nucleotides de novo biosynthesis pathway.

Pathway: PRPP Biosynthesis (SMP0439023)